Organism: Methyloceanibacter caenitepidi. Proteins placed by automatic annotation (unreviewed entries).

Member: preQ1 synthase (EC 1.7.1.13). Genes: queF (GL4_2123, A0A0A8K450)
  7-aminomethyl-7-carbaguanine + 2 NADP(+) = 7-cyano-7-carbaguanine + 2 NADPH + 3 H(+) [RHEA:13409]
Member: tRNA-guanosine(34) preQ1 transglycosylase (EC 2.4.2.29). Genes: tgt (GL4_1884, A0A0A8K3H3)
  7-aminomethyl-7-carbaguanine + guanosine(34) in tRNA = 7-aminomethyl-7-carbaguanosine(34) in tRNA + guanine [RHEA:24104]
Member: S-adenosylmethionine:tRNA ribosyltransferase-isomerase (EC 2.4.99.17). Genes: queA (GL4_1883, A0A0A8K343)
  7-aminomethyl-7-carbaguanosine(34) in tRNA + S-adenosyl-L-methionine = epoxyqueuosine(34) in tRNA + adenine + L-methionine + 2 H(+) [RHEA:32155]
Member: epoxyqueuosine reductase (EC 1.17.99.6). Genes: queG (GL4_0527, A0A0A8JYW7)
  epoxyqueuosine(34) in tRNA + AH2 = queuosine(34) in tRNA + A + H2O [RHEA:32159]

Pathway: tRNA-queuosine biosynthesis (trna modification) in Methyloceanibacter caenitepidi.
